A KEGG organism pathway
Organism: Salinicola sp. JS01 (Prokaryotes > Bacteria > other Gammaproteobacteria > Salinicola)
The steps and any description are KEGG's general ones. This genome's genes are matched to them by orthology.

[Interactions and regulation (reference wiring, genes placed by orthology)]
- cheA activates cheY and QO259_09140 [cheB] by phosphorylation.
- QO259_09140 [cheB] activates and inhibits QO259_09155 [mcp] by demethylation.
- QO259_09155 [mcp] activates cheA.
- cheY acts indirectly on the complex of fliN + fliM + fliG.
- The complex of fliN + fliM + fliG acts indirectly on the complex of motA + QO259_10560 [motB].
- QO259_09145 [cheR] activates and inhibits QO259_09155 [mcp] by methylation.
- cheZ inhibits cheY by dephosphorylation.
- fliN inhibits cheY by dephosphorylation.
- D-Ribose activates QO259_14565 [rbsB].
- Dipeptide activates QO259_16740 [dppA].

[Genes]
- QO259_09145: CheR family methyltransferase [K00575; EC 2.1.1.80]
- fliG (QO259_08860): flagellar motor switch protein FliG [K02410]
- fliM (QO259_08890): flagellar motor switch protein FliM [K02416]
- fliN (QO259_08895): flagellar motor switch protein FliN [K02417]
- motA (QO259_09175): flagellar motor stator protein MotA [K02556]
- QO259_10560: OmpA family protein [K02557]
- QO259_09155: methyl-accepting chemotaxis protein [K03406]
- cheA (QO259_09165): chemotaxis protein CheA [K03407; EC 2.7.13.3]
- QO259_09140: chemotaxis response regulator protein-glutamate methylesterase [K03412; EC 3.1.1.61, 3.5.1.44]
- cheY (QO259_09135): two-component system, chemotaxis family, chemotaxis protein CheY [K03413]
- cheZ (QO259_09130): chemotaxis protein CheZ [K03414]
- QO259_14565: ABC transporter substrate-binding protein [K10439]
- QO259_16740: ABC transporter substrate-binding protein [K12368]

Name of this pathway: Bacterial chemotaxis - Salinicola sp. JS01
KEGG pathway sajs02030
Class: Cellular Processes > Cell motility
